TRNA-queuosine biosynthesis in Clostridium isatidis

Class: tRNA modification. Proteins placed by automatic annotation (unreviewed entries).

Member: tRNA-guanosine(34) preQ1 transglycosylase (EC 2.4.2.29). Genes: tgt (BEN51_03375, A0A343JAJ2)
  7-aminomethyl-7-carbaguanine + guanosine(34) in tRNA = 7-aminomethyl-7-carbaguanosine(34) in tRNA + guanine [RHEA:24104]
Member: S-adenosylmethionine:tRNA ribosyltransferase-isomerase (EC 2.4.99.17). Genes: queA (BEN51_03370, A0A343JAJ1)
  7-aminomethyl-7-carbaguanosine(34) in tRNA + S-adenosyl-L-methionine = epoxyqueuosine(34) in tRNA + adenine + L-methionine + 2 H(+) [RHEA:32155]
